# Terpenoid backbone biosynthesis - Fervidobacterium pennivorans
KEGG pathway fpe00900
Organism: Fervidobacterium pennivorans (Prokaryotes > Bacteria > Thermotogota > Fervidobacterium)
The steps and any description are KEGG's general ones. This genome's genes are matched to them by orthology.
Class: Metabolism > Metabolism of terpenoids and polyketides

Terpenoids, also known as isoprenoids, are a large class of natural products consisting of isoprene (C5) units. There are two biosynthetic pathways, the mevalonate pathway and the non-mevalonate pathway or the MEP/DOXP pathway, for the terpenoid building blocks: isopentenyl diphosphate (IPP) and dimethylallyl diphosphate (DMAPP). The action of prenyltransferases then generates higher-order building blocks: geranyl diphosphate (GPP), farsenyl diphosphate (FPP), and geranylgeranyl diphosphate (GGPP), which are the precursors of monoterpenoids (C10), sesquiterpenoids (C15), and diterpenoids (C20), respectively. Condensation of these building blocks gives rise to the precursors of sterols (C30) and carotenoids (C40). The MEP/DOXP pathway is absent in higher animals and fungi, but in green plants the MEP/DOXP and mevalonate pathways co-exist in separate cellular compartments. The MEP/DOXP pathway, operating in the plastids, is responsible for the formation of essential oil monoterpenes and linalyl acetate, some sesquiterpenes, diterpenes, and carotenoids and phytol. The mevalonate pathway, operating in the cytosol, gives rise to triterpenes, sterols, and most sesquiterpenes.

## C5 isoprenoid biosynthesis, non-mevalonate pathway (module M00096, partly present)
(1) D-Glyceraldehyde 3-phosphate + Pyruvate <=> 1-Deoxy-D-xylulose 5-phosphate. Pyruvate + D-Glyceraldehyde 3-phosphate <=> 1-Deoxy-D-xylulose 5-phosphate + CO2 (R05636, EC 2.2.1.7). Catalysed by 1-deoxy-D-xylulose-5-phosphate synthase: Ferpe_0053.
(2) 1-Deoxy-D-xylulose 5-phosphate => 2-C-Methyl-D-erythritol 4-phosphate. 2-C-Methyl-D-erythritol 4-phosphate + NADP+ <=> 1-Deoxy-D-xylulose 5-phosphate + NADPH + H+ (R05688, EC 1.1.1.267). Catalysed by 1-deoxy-D-xylulose-5-phosphate reductoisomerase: Ferpe_0696, Ferpe_1302.
(3) 2-C-Methyl-D-erythritol 4-phosphate => 4-(Cytidine 5'-diphospho)-2-C-methyl-D-erythritol. Reaction R05633. No gene is listed for this step.
(4) 4-(Cytidine 5'-diphospho)-2-C-methyl-D-erythritol => 2-Phospho-4-(cytidine 5'-diphospho)-2-C-methyl-D-erythritol. 4-(Cytidine 5'-diphospho)-2-C-methyl-D-erythritol + ATP <=> 2-Phospho-4-(cytidine 5'-diphospho)-2-C-methyl-D-erythritol + ADP (R05634, EC 2.7.1.148). Catalysed by 4-diphosphocytidyl-2-C-methyl-D-erythritol kinase: Ferpe_1973.
(5) 2-Phospho-4-(cytidine 5'-diphospho)-2-C-methyl-D-erythritol => 2-C-Methyl-D-erythritol 2,4-cyclodiphosphate. Reaction R05637. No gene is listed for this step.
(6) 2-C-Methyl-D-erythritol 2,4-cyclodiphosphate => 1-Hydroxy-2-methyl-2-butenyl 4-diphosphate. 2-C-Methyl-D-erythritol 2,4-cyclodiphosphate + 2 Reduced ferredoxin <=> 1-Hydroxy-2-methyl-2-butenyl 4-diphosphate + H2O + 2 Oxidized ferredoxin (R08689, EC 1.17.7.1). Catalysed by (E)-4-hydroxy-3-methylbut-2-enyl-diphosphate synthase: Ferpe_0698, Ferpe_1300. Alternatively: 1-Hydroxy-2-methyl-2-butenyl 4-diphosphate + H2O + Oxidized flavodoxin <=> 2-C-Methyl-D-erythritol 2,4-cyclodiphosphate + Reduced flavodoxin (R10859, EC 1.17.7.3). Catalysed by (E)-4-hydroxy-3-methylbut-2-enyl-diphosphate synthase: Ferpe_0698, Ferpe_1300.
(7) 1-Hydroxy-2-methyl-2-butenyl 4-diphosphate => Isopentenyl diphosphate. Reaction R05884. No gene is listed for this step.
(8) Isopentenyl diphosphate <=> Dimethylallyl diphosphate. Reaction R01123. No gene is listed for this step.

## C10-C20 isoprenoid biosynthesis, bacteria (module M00364, partly present)
(1) Dimethylallyl diphosphate + Isopentenyl diphosphate => Geranyl diphosphate. Dimethylallyl diphosphate + Isopentenyl diphosphate <=> Diphosphate + Geranyl diphosphate (R01658, EC 2.5.1.1). Catalysed by geranylgeranyl diphosphate synthase, type I: Ferpe_0212.
(2) Geranyl diphosphate + Isopentenyl diphosphate => trans,trans-Farnesyl diphosphate. Geranyl diphosphate + Isopentenyl diphosphate <=> Diphosphate + trans,trans-Farnesyl diphosphate (R02003, EC 2.5.1.10). Catalysed by geranylgeranyl diphosphate synthase, type I: Ferpe_0212.
(3) trans,trans-Farnesyl diphosphate + Isopentenyl diphosphate => Geranylgeranyl diphosphate. trans,trans-Farnesyl diphosphate + Isopentenyl diphosphate <=> Diphosphate + Geranylgeranyl diphosphate (R02061, EC 2.5.1.29). Catalysed by geranylgeranyl diphosphate synthase, type I: Ferpe_0212.

## Further reactions
* Acetyl-CoA <=> Acetoacetyl-CoA. 2 Acetyl-CoA <=> CoA + Acetoacetyl-CoA (R00238, EC 2.3.1.9). Catalysed by acetyl-CoA C-acetyltransferase: Ferpe_0219.
* trans,trans-Farnesyl diphosphate => di-trans,poly-cis-Undecaprenyl diphosphate. trans,trans-Farnesyl diphosphate + 8 Isopentenyl diphosphate <=> di-trans,poly-cis-Undecaprenyl diphosphate + 8 Diphosphate (R06447, EC 2.5.1.31). Catalysed by undecaprenyl diphosphate synthase: Ferpe_0069.
* S-Farnesyl protein => Protein C-terminal S-farnesyl-L-cysteine. S-Farnesyl protein + H2O <=> Protein C-terminal S-farnesyl-L-cysteine + Peptide (R09845, EC 3.4.24.84). Catalysed by STE24 endopeptidase: Ferpe_1688.

## Compounds on the reference map, across all species
Pyruvate; Acetyl-CoA; D-Glyceraldehyde 3-phosphate; Isopentenyl diphosphate; Dimethylallyl diphosphate; Acetoacetyl-CoA; Geranyl diphosphate; Geranylgeranyl diphosphate; (S)-3-Hydroxy-3-methylglutaryl-CoA; (R)-Mevalonate; trans,trans-Farnesyl diphosphate; (R)-5-Phosphomevalonate; (2E,6E)-Farnesol; (R)-5-Diphosphomevalonate; all-trans-Hexaprenyl diphosphate; cis-1,4-Polyisoprene; 2-trans,6-trans-Farnesal; all-trans-Nonaprenyl diphosphate; all-trans-Octaprenyl diphosphate; all-trans-Heptaprenyl diphosphate; Protein C-terminal S-farnesyl-L-cysteine; di-trans,poly-cis-Undecaprenyl diphosphate; Protein C-terminal S-farnesyl-L-cysteine methyl ester; Phytyl diphosphate; ditrans,polycis-Polyprenyl diphosphate; Polyprenol; 2-C-Methyl-D-erythritol 4-phosphate; 4-(Cytidine 5'-diphospho)-2-C-methyl-D-erythritol; 2-Phospho-4-(cytidine 5'-diphospho)-2-C-methyl-D-erythritol; 1-Deoxy-D-xylulose 5-phosphate; 2-C-Methyl-D-erythritol 2,4-cyclodiphosphate; 1-Hydroxy-2-methyl-2-butenyl 4-diphosphate; Isoprene; 2-cis,6-trans-Farnesyl diphosphate; all-trans-Decaprenyl diphosphate; trans,octacis-Decaprenyl diphosphate; Farnesylcysteine; 2-cis,6-cis-Farnesyl diphosphate; tritrans,heptacis-Undecaprenyl diphosphate; trans,polycis-Polyprenyl diphosphate; S-Farnesyl protein; trans,trans-Farnesyl phosphate; Isopentenyl phosphate; (R)-Mevalonate 3-phosphate; (R)-Mevalonate 3,5-bisphosphate; trans-Anhydromevalonate 5-phosphate

## Related pathways
* Glycolysis / Gluconeogenesis; Cysteine and methionine metabolism
